A KEGG organism pathway
Organism: Malassezia globosa (Eukaryotes > Fungi > Basidiomycetes > Malasseziomycetes)
Genes are placed on KEGG's reference pathway by orthology. The organism may not use every step.

Reactions:
  L-Cysteate => Taurine. L-Cysteate <=> Taurine + CO2 (R01682, EC 4.1.1.15). Catalysed by glutamate decarboxylase: MGL_2935, MGL_4226.
  L-Glutamate => 2-Oxoglutarate. L-Glutamate + NAD+ + H2O <=> 2-Oxoglutarate + Ammonia + NADH + H+ (R00243, EC 1.4.1.2). Catalysed by glutamate dehydrogenase: MGL_1189.
  Taurine => 5-L-Glutamyl-taurine. (5-L-Glutamyl)-peptide + Taurine <=> Peptide + 5-L-Glutamyl-taurine (R01687, EC 2.3.2.2). Catalysed by gamma-glutamyltranspeptidase / glutathione hydrolase: MGL_0458.
  3-Sulfino-L-alanine => Hypotaurine. 3-Sulfino-L-alanine <=> Hypotaurine + CO2 (R02466, EC 4.1.1.15). Catalysed by glutamate decarboxylase: MGL_2935, MGL_4226.

Compounds on the reference map, across all species:
Pyruvate; Acetyl-CoA; L-Glutamate; 2-Oxoglutarate; Acetate; L-Alanine; Acetaldehyde; Sulfite; L-Cysteine; Acetyl phosphate; Taurine; L-Cysteate; Hypotaurine; Sulfoacetaldehyde; 3-Sulfino-L-alanine; Cysteamine; Taurocyamine; N-Phosphotaurocyamine; Taurocholate; 2-Hydroxyethanesulfonate; 5-L-Glutamyl-taurine; Aminoacetaldehyde; Sulfoacetate; Sulfoacetyl-CoA

This pathway is Taurine and hypotaurine metabolism - Malassezia globosa.
KEGG pathway mgl00430
Class: Metabolism > Metabolism of other amino acids

Related pathways:
  Cysteine and methionine metabolism; Cyanoamino acid metabolism; Glutathione metabolism; Pyruvate metabolism; Sulfur metabolism
